EMBL GEMs Auraticoccus monumenti MON 2 2: Pentose and glucuronate interconversions
Organism: Auraticoccus monumenti MON 2 2
4 reactions and 4 genes.
The model file names no subsystems; reactions are grouped by the subsystem or pathway that their identifiers have in BiGG, VMH, KEGG or MetaCyc, so a group may be only a fragment of its pathway.

reaction | equation | compartment | EC | gene rule | PMID
Alpha-N-arabinofuranosidase | 2 H2O + Alpha-L-Arabinan (3 subunits) -> 3 L-Arabinose | extracellular space | - | WP_090596623.1 | -
Ribitol transport in via proton symporter | H+ [extracellular space] + Ribitol [extracellular space] -> H+ [cytosol] + Ribitol [cytosol] | several | - | - | -
Ribitol dehydrogenase | NAD+ + Ribitol <-> H+ + NADH + D-Ribulose | cytosol | 1.1.1.56 | WP_090589831.1 or WP_090594644.1 | -
RBK Dr | ATP + D-Ribulose -> ADP + H+ + D-Ribulose 5-phosphate | cytosol | 2.7.1.16, 2.7.1.47 | WP_090594257.1 | -